# Glycerophospholipid metabolism - Pseudomonas cimarronensis MAC6
KEGG pathway pcim00564
Organism: Pseudomonas cimarronensis MAC6 (Prokaryotes > Bacteria > other Gammaproteobacteria > Pseudomonadales)
Genes are placed on KEGG's reference pathway by orthology. The organism may not use every step.
Only part of this genome's gene assignments is listed here.
Class: Metabolism > Lipid metabolism

Reactions
* sn-Glycerol 3-phosphate => 1-Acyl-sn-glycerol 3-phosphate. sn-Glycerol 3-phosphate + Acyl-CoA <=> 1-Acyl-sn-glycerol 3-phosphate + CoA (R00851, EC 2.3.1.15). Catalysed by glycerol-3-phosphate O-acyltransferase: plsB (ACOCLD_08175).
